Klebsiella_quasipneumoniae_IF1SW_B2 (RamanLab/Metabolic-Modelling-of-the-ISS-Microbiome): Lysine biosynthesis
Organism: Klebsiella quasipneumoniae
3 reactions.
The model file names no subsystems; reactions are grouped by the subsystem or pathway that their identifiers have in BiGG, VMH, KEGG or MetaCyc, so a group may be only a fragment of its pathway.

reaction | equation | compartment | EC | gene rule | PMID
rxn03012 | L-2-Amino-6-oxopimelate -> H2O + H+ + tetrahydrodipicolinate | cytosol | 3.5.99.- | - | -
UDP-N-acetylmuramoyl-L-alanyl-D-glutamate:(L)-meso-2,6-diaminoheptanedioate gamma-ligase (ADP-forming) | UDP-N-acetylmuramoyl-L-alanyl-D-glutamate + ATP + meso-2,6-Diaminopimelate -> UDP-N-acetylmuramoyl-L-alanyl-D-gamma-glutamyl-meso-2-6-diaminopimelate + ADP + Phosphate + H+ | cytosol | 6.3.2.13 | - | -
UDP-N-acetylmuramoyl-L-alanyl-D-glutamyl-meso-2,6-diaminoheptanedioate:D-alanyl-D-alanine ligase(ADP-forming) | Ala-Ala + UDP-N-acetylmuramoyl-L-alanyl-D-gamma-glutamyl-meso-2-6-diaminopimelate + ATP -> ADP + Phosphate + H+ + UDP-N-acetylmuramoyl-L-alanyl-D-glutamyl-6-carboxy-L-lysyl-D-alanyl- D-alanine | cytosol | 6.3.2.15, 6.3.2.10 | - | -